Progonadoliberin-1 (Gonadoliberin, GNRH1, UniProt Q0VBW7)

Organism: Bos taurus

Function
Stimulates the secretion of gonadotropins.

Regulation
Progonadoliberin-1 activates (+) Gonadotropin-releasing hormone receptor